Selenocysteinyl-tRNA(Sec) biosynthesis in Lederbergia lenta

Class: Aminoacyl-tRNA biosynthesis. Proteins placed by automatic annotation (unreviewed entries).

Sub-pathway: L-seryl-tRNA(Sec) from L-serine and tRNA(Sec)
Step 1 of 1: serine--tRNA ligase (EC 6.1.1.11). Genes: serS (NCTC4824_00021, A0A2X4VFS2)
  tRNA(Ser) + L-serine + ATP = L-seryl-tRNA(Ser) + AMP + diphosphate + H(+) [RHEA:12292]
  tRNA(Sec) + L-serine + ATP = L-seryl-tRNA(Sec) + AMP + diphosphate + H(+) [RHEA:42580]
